L-serine biosynthesis in Synchytrium endobioticum

Class: Amino-acid biosynthesis. Proteins placed by automatic annotation (unreviewed entries).

Sub-pathway: L-serine from 3-phospho-D-glycerate
Step 1 of 3: phosphoglycerate dehydrogenase (EC 1.1.1.95). Genes: SeMB42_g01897 (A0A507DIU3)
  (2R)-3-phosphoglycerate + NAD(+) = 3-phosphooxypyruvate + NADH + H(+) [RHEA:12641]
Step 2 of 3: phosphoserine transaminase (EC 2.6.1.52). Genes: SER1 (SeMB42_g04850, A0A507CL27)
  O-phospho-L-serine + 2-oxoglutarate = 3-phosphooxypyruvate + L-glutamate [RHEA:14329]
  4-(phosphooxy)-L-threonine + 2-oxoglutarate = (R)-3-hydroxy-2-oxo-4-phosphooxybutanoate + L-glutamate [RHEA:16573]

Not placed at a step:
Other members. Genes: SER2 (SeMB42_g00110, A0A507DL80)
